# Chromatin organisation > post-translational histone modification > histone acetylation > NuA4 histone acetyltransferase complex > assembly platform > assembly platform component TRA1

Organism: Eucalyptus grandis
Source: MapMan bin assignment (PLAZA 5.0)

Genes assigned to this bin (1):
- LOC104419662 (transformation/transcription domain-associated protein)

Identifier: 12.3.1.1.2.2
Parent bin: Chromatin organisation > post-translational histone modification > histone acetylation > NuA4 histone acetyltransferase complex > assembly platform
